EMBL GEMs Massilia namucuonensis CGMCC 1 11014: Pentose phosphate pathway
Organism: Massilia namucuonensis CGMCC 1 11014
12 reactions and 10 genes.
The model file names no subsystems; reactions are grouped by the subsystem or pathway that their identifiers have in BiGG, VMH, KEGG or MetaCyc, so a group may be only a fragment of its pathway.

reaction | equation | compartment | EC | gene rule | PMID
FBA3: Sedoheptulose 1,7-bisphosphate D-glyceraldehyde-3-phosphate-lyase | Sedoheptulose 1,7-bisphosphate <=> Dihydroxyacetone phosphate + D-Erythrose 4-phosphate | cytosol | 4.1.2.13 | WP_093557029.1 | -
TALA: Transaldolase | Glyceraldehyde 3-phosphate + Sedoheptulose 7-phosphate <=> D-Erythrose 4-phosphate + D-Fructose 6-phosphate | cytosol | 2.2.1.2 | WP_093557428.1 | -
TKT2: Transketolase | D-Erythrose 4-phosphate + D-Xylulose 5-phosphate <=> D-Fructose 6-phosphate + Glyceraldehyde 3-phosphate | cytosol | 2.2.1.1 | WP_093558591.1 | -
TKT1: Transketolase | Alpha-D-Ribose 5-phosphate + D-Xylulose 5-phosphate <=> Glyceraldehyde 3-phosphate + Sedoheptulose 7-phosphate | cytosol | 2.2.1.1 | WP_093558591.1 | -
G6PDH2r: Glucose 6-phosphate dehydrogenase | D-Glucose 6-phosphate + NADP+ <=> 6-phospho-D-glucono-1,5-lactone + H+ + NADPH | cytosol | 1.1.1.49 | WP_093560743.1 | -
PGL: 6-phosphogluconolactonase | 6-phospho-D-glucono-1,5-lactone + H2O => 6-Phospho-D-gluconate + H+ | cytosol | 3.1.1.31 | WP_093557771.1 | -
EDD: 6-phosphogluconate dehydratase | 6-Phospho-D-gluconate => 2-Dehydro-3-deoxy-D-gluconate 6-phosphate + H2O | cytosol | 4.2.1.12 | WP_093560749.1 | -
EDA: 2-dehydro-3-deoxy-phosphogluconate aldolase | 2-Dehydro-3-deoxy-D-gluconate 6-phosphate => Glyceraldehyde 3-phosphate + Pyruvate | cytosol | 4.1.2.55 | WP_093560809.1 | -
G6PI: Glucose 6 phosphate isomerase | D-Glucose 6-phosphate <=> Beta D glucose 6 phosphate | cytosol | 5.3.1.9 | WP_093560747.1 | -
G6PBDH: Beta-D-Glucose-6-phosphate NADP+ 1-oxoreductase | NADP+ + Beta D glucose 6 phosphate => 6-phospho-D-glucono-1,5-lactone + H+ + NADPH | cytosol | 1.1.1.49 | WP_093560743.1 | -
RPI: Ribose-5-phosphate isomerase | Alpha-D-Ribose 5-phosphate <=> D-Ribulose 5-phosphate | cytosol | 5.3.1.6 | WP_093560764.1 | -
RPE: Ribulose 5-phosphate 3-epimerase | D-Ribulose 5-phosphate <=> D-Xylulose 5-phosphate | cytosol | 5.1.3.1 | WP_093560489.1 | -

Genes: WP_093560809.1, WP_093560749.1, WP_093557029.1, WP_093560743.1, WP_093560747.1, WP_093557771.1, WP_093560489.1, WP_093560764.1, WP_093557428.1, WP_093558591.1